Organism: Rhizobacter gummiphilus. Proteins placed by automatic annotation (unreviewed entries).

Sub-pathway: isopentenyl diphosphate from 1-deoxy-D-xylulose 5-phosphate
Step 1 of 6: 1-deoxy-D-xylulose-5-phosphate reductoisomerase (EC 1.1.1.267). Genes: dxr (A4W93_13005, A0A1W6L9A7)
  2-C-methyl-D-erythritol 4-phosphate + NADP(+) = 1-deoxy-D-xylulose 5-phosphate + NADPH + H(+) [RHEA:13717]
Step 2 of 6: 2-C-methyl-D-erythritol 4-phosphate cytidylyltransferase (EC 2.7.7.60). Genes: ispD (A4W93_15515, A0A1W6LAH1)
  2-C-methyl-D-erythritol 4-phosphate + CTP + H(+) = 4-CDP-2-C-methyl-D-erythritol + diphosphate [RHEA:13429]
Step 3 of 6: 4-(cytidine 5'-diphospho)-2-C-methyl-D-erythritol kinase (EC 2.7.1.148). Genes: ipk (A4W93_04955, A0A1W6L564)
  4-CDP-2-C-methyl-D-erythritol + ATP = 4-CDP-2-C-methyl-D-erythritol 2-phosphate + ADP + H(+) [RHEA:18437]
Step 4 of 6: 2-C-methyl-D-erythritol 2,4-cyclodiphosphate synthase (EC 4.6.1.12). Genes: ispF (A4W93_15510, A0A1W6LAC6)
  4-CDP-2-C-methyl-D-erythritol 2-phosphate = 2-C-methyl-D-erythritol 2,4-cyclic diphosphate + CMP [RHEA:23864]
Step 5 of 6: (E)-4-hydroxy-3-methylbut-2-enyl-diphosphate synthase (flavodoxin) (EC 1.17.7.3). Genes: ispG (A4W93_12890, A0A1W6L8R8)
  (2E)-4-hydroxy-3-methylbut-2-enyl diphosphate + oxidized [flavodoxin] + H2O + 2 H(+) = 2-C-methyl-D-erythritol 2,4-cyclic diphosphate + reduced [flavodoxin] [RHEA:43604]
Step 6 of 6: 4-hydroxy-3-methylbut-2-enyl diphosphate reductase (EC 1.17.7.4). Genes: ispH (A4W93_22995, A0A1W6LE54)
  isopentenyl diphosphate + 2 oxidized [2Fe-2S]-[ferredoxin] + H2O = (2E)-4-hydroxy-3-methylbut-2-enyl diphosphate + 2 reduced [2Fe-2S]-[ferredoxin] + 2 H(+) [RHEA:24488]
  dimethylallyl diphosphate + 2 oxidized [2Fe-2S]-[ferredoxin] + H2O = (2E)-4-hydroxy-3-methylbut-2-enyl diphosphate + 2 reduced [2Fe-2S]-[ferredoxin] + 2 H(+) [RHEA:24825]

Pathway: isopentenyl diphosphate biosynthesis via DXP pathway (isoprenoid biosynthesis) in Rhizobacter gummiphilus.
